MapMan bin: Photosynthesis > photophosphorylation > photosystem II > photosynthetic acclimation > non-photochemical quenching (NPQ) > qE/qZ-type quenching > regulatory protein (DLDG1)
Species: Lolium perenne
Database: MapMan bin assignment (PLAZA 5.0)
Identifier: 1.1.1.5.3.1.5
Parent bin: Photosynthesis > photophosphorylation > photosystem II > photosynthetic acclimation > non-photochemical quenching (NPQ) > qE/qZ-type quenching

Genes assigned to this bin (1):
- V3.Lp_chr7_0.1G7370
